Organism: Oryza sativa ssp. indica
Source: MapMan bin assignment (PLAZA 5.0)

Co-repressor (3):
OsR498G0100566200.01 OsR498G0305598000.01 OsR498G0815251300.01

Co-repressor (3):
OsR498G0714715000.01, OsR498G0511328900.01, OsR498G0305451600.01

Repressor (1):
OsR498G0101755300.01

Repressor (2):
OsR498G0100208600.01, OsR498G0612013800.01

LEUNIG-SEUSS repressor complex (9):
OsR498G0100258100.01, OsR498G0101504200.01, OsR498G0101505000.01, OsR498G0204997000.01, OsR498G0307404300.01, OsR498G0408876500.01, OsR498G0611549600.01, OsR498G1119587100.01, OsR498G1119587900.01

MapMan bin: RNA biosynthesis > transcriptional regulation > transcriptional repression
Identifier: 15.5.51
Parent bin: RNA biosynthesis > transcriptional regulation
Child terms with annotated genes: RNA biosynthesis > transcriptional regulation > transcriptional repression > transcriptional co-repressor (TPL/TPR) (3); RNA biosynthesis > transcriptional regulation > transcriptional repression > transcriptional co-repressor (AFP/NINJA) (3); RNA biosynthesis > transcriptional regulation > transcriptional repression > transcriptional repressor (TIE/SPL) (1); RNA biosynthesis > transcriptional regulation > transcriptional repression > transcriptional repressor (NF-X1) (2); RNA biosynthesis > transcriptional regulation > transcriptional repression > LEUNIG-SEUSS repressor complex (9)
